Protein sumoylation in Moschus moschiferus

Class: Protein modification. Proteins placed by automatic annotation (unreviewed entries).

Other members. Genes: PIAS1 (A0A8C6CPB4), PIAS2 (A0A8C6D3Y4), PIAS3 (A0A8C6E0Q9), NSMCE2 (A0A8C6E474), UBA2 (A0A8C6FEJ0), PIAS4 (A0A8C6FY03)
